Chlamydia psittaci MN

Carbohydrate-active enzymes of this genome, by CAZy family (locus or protein name [GenBank protein]).
Taxonomy ID: 1218354
Lineage: cellular organisms; Bacteria; Pseudomonadati; PVC group; Chlamydiota; Chlamydiia; Chlamydiales; Chlamydiaceae; Chlamydia/Chlamydophila group; Chlamydia; Chlamydia psittaci
Glycoside Hydrolases (GH) in 5 proteins; GlycosylTransferases (GT) in 8 proteins; Carbohydrate Esterases (CE) in 1 proteins; Carbohydrate-Binding Modules (CBM) in 4 proteins

GH77 (1): B599_0495 (MalQ) [AFS21325.1]
GH171 (1): B599_1050 [AFS21432.1]
GHnc (1): B599_0718 [AFS21540.1]
GT5 (1): B599_0877 (GlgA) [AFS21917.1]
GT19 (1): B599_0846 (LpxB) [AFS21188.1]
GT28 (1): B599_0916 (fragment) [AFS21488.1]
GT30 (1): B599_0658 [AFS21400.1]
GT35 (1): B599_0514 [AFS21749.1]
GT44 (1): B599_0609 [AFS21598.1]
GT119 (2): B599_0917 (FtsW) [AFS21614.1]; B599_0964 [AFS21948.1]
CE11 (1): B599_0102 (LpxC) [AFS21974.1]
CBM48+GH13 (1): B599_0442 (GlgX) [AFS21356.1]
CBM50 (1): B599_1045 [AFS21720.1]
CBM50+CBM50 (1): B599_0918 [AFS21282.1]
CBMnc+GH13 (1): B599_0296 (GlgB) [AFS21746.1]